Nitrate reduction (assimilation) in Kineosphaera limosa NBRC 100340

Class: Nitrogen metabolism. Proteins placed by automatic annotation (unreviewed entries).

Member: assimilatory sulfite reductase (ferredoxin) (EC 1.8.7.1). Genes: nirB (KILIM_007_00270, K6X6Y6)
  hydrogen sulfide + 6 oxidized [2Fe-2S]-[ferredoxin] + 3 H2O = sulfite + 6 reduced [2Fe-2S]-[ferredoxin] + 7 H(+) [RHEA:23132]
